ZNF623: predicted functional interactions
Reactome functional interaction network. Organism: Homo sapiens.

ZNF623 has a predicted functional interaction (classifier score) with TAF2 (0.91), VEZF1 (0.89), ZBTB48 (0.89), ZFP14 (0.89), ZFP30 (0.92), ZFP41 (0.88), ZIM3 (0.89), ZKSCAN4 (0.89), ZKSCAN7 (0.89), ZNF100 (0.89), ZNF132 (0.88), ZNF14 (0.88), ZNF140 (0.89), ZNF142 (0.91), ZNF17 (0.89), ZNF181 (0.90), ZNF189 (0.92), ZNF197 (0.89), ZNF221 (0.89), ZNF225 (0.89), ZNF227 (0.92), ZNF250 (0.92), ZNF253 (0.89), ZNF260 (0.89), ZNF264 (0.88), ZNF283 (0.92), ZNF33B (0.89), ZNF37A (0.89), ZNF383 (0.89), ZNF397 (0.89), ZNF420 (0.89), ZNF430 (0.89), ZNF44 (0.89), ZNF441 (0.89), ZNF442 (0.89), ZNF443 (0.88), ZNF454 (0.89), ZNF486 (0.89), ZNF490 (0.90), ZNF492 (0.89), ZNF510 (0.90), ZNF517 (0.90), ZNF528 (0.89), ZNF534 (0.89), ZNF549 (0.91), ZNF554 (0.89), ZNF563 (0.88), ZNF57 (0.89), ZNF570 (0.88), ZNF584 (0.89), ZNF585A (0.89), ZNF585B (0.88), ZNF594 (0.91), ZNF615 (0.89), ZNF616 (0.89), ZNF619 (0.90), ZNF665 (0.89), ZNF689 (0.89), ZNF696 (0.93), ZNF7 (0.91), ZNF70 (0.89), ZNF700 (0.89), ZNF709 (0.88), ZNF737 (0.90), ZNF76 (0.96), ZNF776 (0.90), ZNF780B (0.90), ZNF791 (0.89), ZNF799 (0.89), ZNF823 (0.88), ZNF891 (0.90), ZNF93 (0.89), ZSCAN26 (0.89), ZSCAN29 (0.91), ZSCAN30 (0.89), ZSCAN4 (0.89).